One subsystem of AGORA2 Blautia luti ERR1022471, a genome-scale metabolic model of Blautia luti ERR1022471, version 2.01: 12 reactions and 19 genes.

reaction | equation | compartment | EC | gene rule | PMID
Carbamoyl-Phosphate Synthase (Glutamine-Hydrolysing) | 2 ATP + L-glutamine + Water + Bicarbonate → 2 ADP + Carbamoyl phosphate + L-glutamate + 2 proton + hydrogenphosphate | cytosol | 6.3.5.5 | ERR1022471.contigs.RAST.CDS.3091 and ERR1022471.contigs.RAST.CDS.3090 | -
aspartate carbamoyltransferase | L-aspartate + Carbamoyl phosphate → N-Carbamoyl-L-aspartate + proton + hydrogenphosphate | cytosol | 2.1.3.2 | ERR1022471.contigs.RAST.CDS.1434 or ERR1022471.contigs.RAST.CDS.1435 | -
Dihydroorotase | (S)-dihydroorotate + Water ⇌ N-Carbamoyl-L-aspartate + proton | cytosol | 3.5.2.3 | ERR1022471.contigs.RAST.CDS.1605 | -
CTP Synthase (Glutamine) | ATP + L-glutamine + Water + UTP → ADP + CTP + L-glutamate + 2 proton + hydrogenphosphate | cytosol | 6.3.4.2 | ERR1022471.contigs.RAST.CDS.777 | -
dihydoorotic acid dehydrogenase (quinone8) | (S)-dihydroorotate + Ubiquinone-8 → Orotate + Ubiquinol-8 | cytosol | 1.3.5.2 | ERR1022471.contigs.RAST.CDS.1608 and ERR1022471.contigs.RAST.CDS.1607 | -
Orotidine-5-phosphate pyrophosphate phosphoribosyltransferase | Orotate + 5-Phospho-alpha-D-ribose 1-diphosphate → Orotidine 5-phosphate + Diphosphate | cytosol | 2.4.2.10 | ERR1022471.contigs.RAST.CDS.1609 | -
Orotidine-5-Phosphate Decarboxylase | proton + Orotidine 5-phosphate → Carbon dioxide + UMP | cytosol | 4.1.1.23 | ERR1022471.contigs.RAST.CDS.1606 | -
dihydroorotic acid (menaquinone-8) | (S)-dihydroorotate + Menaquinone 8 → Menaquinol 8 + Orotate | cytosol | 1.3.5.2 | ERR1022471.contigs.RAST.CDS.1607 and ERR1022471.contigs.RAST.CDS.1608 | -
Uridine Kinase (ATP:Uridine) | ATP + Uridine → ADP + proton + UMP | cytosol | 2.7.1.213, 2.7.1.48 | ERR1022471.contigs.RAST.CDS.1777 | -
uridine kinase (GTP:Uridine) | GTP + Uridine → GDP + proton + UMP | cytosol | 2.7.1.48 | ERR1022471.contigs.RAST.CDS.1777 | -
uridine kinase (ITP:Uridine) | ITP(3-) + Uridine → proton + IDP(3-) + UMP | cytosol | 2.7.1.48 | ERR1022471.contigs.RAST.CDS.1777 | -
yUMP synthetase | alpha-D-Ribose 5-phosphate + uracil ⇌ Water + Pseudouridine 5-phosphate | cytosol | 4.2.1.70 | ((ERR1022471.contigs.RAST.CDS.3056 or ERR1022471.contigs.RAST.CDS.3274) and ERR1022471.contigs.RAST.CDS.881) or (ERR1022471.contigs.RAST.CDS.1497 and unknown genes and (ERR1022471.contigs.RAST.CDS.2130 or ERR1022471.contigs.RAST.CDS.3242 or ERR1022471.contigs.RAST.CDS.1892) and ERR1022471.contigs.RAST.CDS.1413) | -

Genes: ERR1022471.contigs.RAST.CDS.1434, ERR1022471.contigs.RAST.CDS.1435, ERR1022471.contigs.RAST.CDS.3091, ERR1022471.contigs.RAST.CDS.3090, ERR1022471.contigs.RAST.CDS.777, ERR1022471.contigs.RAST.CDS.1608, ERR1022471.contigs.RAST.CDS.1607, ERR1022471.contigs.RAST.CDS.1605, ERR1022471.contigs.RAST.CDS.1606, ERR1022471.contigs.RAST.CDS.1609, ERR1022471.contigs.RAST.CDS.1777, ERR1022471.contigs.RAST.CDS.3056, ERR1022471.contigs.RAST.CDS.3274, ERR1022471.contigs.RAST.CDS.881, ERR1022471.contigs.RAST.CDS.1497, ERR1022471.contigs.RAST.CDS.2130, ERR1022471.contigs.RAST.CDS.3242, ERR1022471.contigs.RAST.CDS.1892, ERR1022471.contigs.RAST.CDS.1413

Subsystem: Pyrimidine synthesis